MapMan bin: Multi-process regulation > circadian clock system > evening element regulation > Evening Complex (EC)
Species: Brassica napus
Database: MapMan bin assignment (PLAZA 5.0)
Identifier: 27.1.6.3
Parent bin: Multi-process regulation > circadian clock system > evening element regulation
Child terms with annotated genes: Multi-process regulation > circadian clock system > evening element regulation > Evening Complex (EC) > component LUX (4); Multi-process regulation > circadian clock system > evening element regulation > Evening Complex (EC) > component ELF3 (10); Multi-process regulation > circadian clock system > evening element regulation > Evening Complex (EC) > component ELF4 (19)

Multi-process regulation > circadian clock system > evening element regulation > Evening Complex (EC) > component LUX (4):
A01p26150, A06p20850, C01p33230, C03p70830

Multi-process regulation > circadian clock system > evening element regulation > Evening Complex (EC) > component ELF3 (10):
A01p33600 A03p42190 A04p20140 A05p27280 A09p55420 C01p42940 C03p51640 C04p55850 C05p42190 C08p38400

Multi-process regulation > circadian clock system > evening element regulation > Evening Complex (EC) > component ELF4 (19):
- A02p18110
- A03p22520
- A03p26120
- A04p30100
- A05p06390
- A06p13380
- A07p38790
- A09p60360
- C02p30160
- C03p26670
- C03p31160
- C04p07360
- C04p07390
- C04p67760
- C05p15860
- C05p25410
- C06p34830
- C06p46950
- C08p43850
